Pathway: Pyruvate metabolism - Phragmites australis (common reed)
KEGG pathway paua00620
Organism: Phragmites australis (common reed) (Eukaryotes > Plants > Monocots > Grass family)
Genes are placed on KEGG's reference pathway by orthology. The organism may not use every step.
Class: Metabolism > Carbohydrate metabolism

C4-dicarboxylic acid cycle, NADP - malic enzyme type (module M00172, complete in this genome)
Step 1: Phosphoenolpyruvate => Oxaloacetate. Orthophosphate + Oxaloacetate <=> H2O + Phosphoenolpyruvate + CO2 (R00345, EC 4.1.1.31). Catalysed by phosphoenolpyruvate carboxylase: 133893270, 133895765, 133896800, 133907309, 133918721, 133921178, 133922348, 133926853.
Step 2: Oxaloacetate <=> (S)-Malate. (S)-Malate + NADP+ <=> Oxaloacetate + NADPH + H+ (R00343, EC 1.1.1.82). Catalysed by malate dehydrogenase (NADP+): 133895341, 133898393, 133902510.
Step 3: (S)-Malate <=> Pyruvate + CO2. (S)-Malate + NADP+ <=> Pyruvate + CO2 + NADPH + H+ (R00216, EC 1.1.1.40). Catalysed by malate dehydrogenase (oxaloacetate-decarboxylating)(NADP+): 133885242, 133898309, 133910705, 133919597, 133928570.
Step 4: Pyruvate <=> Phosphoenolpyruvate. ATP + Pyruvate + Orthophosphate <=> AMP + Phosphoenolpyruvate + Diphosphate (R00206, EC 2.7.9.1). Catalysed by pyruvate, orthophosphate dikinase: 133884212, 133912765.

Pyruvate oxidation, pyruvate => acetyl-CoA (module M00307, complete in this genome)
Step 1: Pyruvate + Thiamin diphosphate => 2-(alpha-Hydroxyethyl)thiamine diphosphate. Pyruvate + Thiamin diphosphate <=> 2-(alpha-Hydroxyethyl)thiamine diphosphate + CO2 (R00014, EC 1.2.4.1). Catalysed by pyruvate dehydrogenase E1 component subunit alpha: 133888531, 133919758, 133921279, 133923868, 133930532; pyruvate dehydrogenase E1 component subunit beta: 133896175, 133897241, 133898885, 133901325, 133904892, 133912945, 133915806.
Step 2: 2-(alpha-Hydroxyethyl)thiamine diphosphate + Enzyme N6-(lipoyl)lysine <=> [Dihydrolipoyllysine-residue acetyltransferase] S-acetyldihydrolipoyllysine + Thiamin diphosphate (R03270, EC 1.2.4.1). Catalysed by pyruvate dehydrogenase E1 component subunit alpha: 133888531, 133919758, 133921279, 133923868, 133930532; pyruvate dehydrogenase E1 component subunit beta: 133896175, 133897241, 133898885, 133901325, 133904892, 133912945, 133915806.
Step 3: [Dihydrolipoyllysine-residue acetyltransferase] S-acetyldihydrolipoyllysine <=> Acetyl-CoA + Enzyme N6-(dihydrolipoyl)lysine. Acetyl-CoA + Enzyme N6-(dihydrolipoyl)lysine <=> CoA + [Dihydrolipoyllysine-residue acetyltransferase] S-acetyldihydrolipoyllysine (R02569, EC 2.3.1.12). Catalysed by pyruvate dehydrogenase E2 component (dihydrolipoyllysine-residue acetyltransferase): 133895731, 133897809, 133899722, 133904994, 133906747, 133913593, 133915204, 133918186, 133922869.
Alternative to steps 1-3: Pyruvate => Acetyl-CoA. Pyruvate + CoA + NAD+ <=> Acetyl-CoA + CO2 + NADH + H+ (R00209, EC 1.2.1.104). Catalysed by pyruvate dehydrogenase E1 component subunit alpha: 133888531, 133919758, 133921279, 133923868, 133930532; pyruvate dehydrogenase E1 component subunit beta: 133896175, 133897241, 133898885, 133901325, 133904892, 133912945, 133915806; dihydrolipoyl dehydrogenase: 133885771, 133900788, 133900902, 133911446, 133911664, 133928489, 133928500; pyruvate dehydrogenase E2 component (dihydrolipoyllysine-residue acetyltransferase): 133895731, 133897809, 133899722, 133904994, 133906747, 133913593, 133915204, 133918186, 133922869.
Step 4: Enzyme N6-(dihydrolipoyl)lysine <=> Enzyme N6-(lipoyl)lysine. Enzyme N6-(dihydrolipoyl)lysine + NAD+ <=> Enzyme N6-(lipoyl)lysine + NADH + H+ (R07618, EC 1.8.1.4). Catalysed by dihydrolipoyl dehydrogenase: 133885771, 133900788, 133900902, 133911446, 133911664, 133928489, 133928500.

Further reactions
Oxaloacetate <=> (S)-Malate. (S)-Malate + NAD+ <=> Oxaloacetate + NADH + H+ (R00342, EC 1.1.1.37). Catalysed by malate dehydrogenase: 133903006, 133907287, 133928061; malate dehydrogenase: 133884899, 133893145, 133895433, 133898503, 133904766, 133908379, 133913423, 133915359, 133929459.
Phosphoenolpyruvate => Pyruvate. ATP + Pyruvate <=> ADP + Phosphoenolpyruvate (R00200, EC 2.7.1.40). Catalysed by pyruvate kinase: 133886702, 133886856, 133889766, 133891172, 133893398, 133899528, 133900407, 133903706, 133904686, 133905856, 133907663, 133908404, 133910052, 133912415, 133913521, 133916193, 133917109, 133925252.
Acetyl phosphate => Acetate. Acetyl phosphate + H2O <=> Acetate + Orthophosphate (R00317, EC 3.6.1.7). Catalysed by acylphosphatase: 133925847, 133930482, 133930483.
Acetate <=> Acetyl adenylate. ATP + Acetate <=> Diphosphate + Acetyl adenylate (R00316, EC 6.2.1.1). Catalysed by acetyl-CoA synthetase: 133888852, 133922061, 133924147; acetate/butyrate---CoA ligase: 133912337, 133912338, 133916263.
Acetyl adenylate <=> Acetyl-CoA. Acetyl adenylate + CoA <=> AMP + Acetyl-CoA (R00236, EC 6.2.1.1). Catalysed by acetyl-CoA synthetase: 133888852, 133922061, 133924147; acetate/butyrate---CoA ligase: 133912337, 133912338, 133916263.
Acetyl-CoA => Acetoacetyl-CoA. 2 Acetyl-CoA <=> CoA + Acetoacetyl-CoA (R00238, EC 2.3.1.9). Catalysed by acetyl-CoA C-acetyltransferase: 133901985, 133908086.
Acetyl-CoA => (S)-Malate. (S)-Malate + CoA <=> Acetyl-CoA + H2O + Glyoxylate (R00472, EC 2.3.3.9). Catalysed by malate synthase: 133888887.
(S)-Malate <=> Pyruvate. (S)-Malate + NAD+ <=> Pyruvate + CO2 + NADH + H+ (R00214, EC 1.1.1.39). Catalysed by malate dehydrogenase (decarboxylating): 133893357, 133903057, 133907115.
Acetyl-CoA => Malonyl-CoA. ATP + Acetyl-CoA + HCO3- <=> ADP + Orthophosphate + Malonyl-CoA (R00742, EC 6.4.1.2). Catalysed by acetyl-CoA carboxylase / biotin carboxylase 1: 133888032, 133903324, 133906907, 133923954.
Acetyl-CoA => alpha-Isopropylmalate. alpha-Isopropylmalate + CoA <=> Acetyl-CoA + 3-Methyl-2-oxobutanoic acid + H2O (R01213, EC 2.3.3.13). Catalysed by 2-isopropylmalate synthase: 133886812, 133900431, 133904851.
(R)-Lactate => Pyruvate. (R)-Lactate + 2 Ferricytochrome c <=> Pyruvate + 2 Ferrocytochrome c + 2 H+ (R00197, EC 1.1.2.4). Catalysed by D-lactate dehydrogenase (cytochrome): 133890148, 133891992.
Oxaloacetate <=> Phosphoenolpyruvate. ATP + Oxaloacetate <=> ADP + Phosphoenolpyruvate + CO2 (R00341, EC 4.1.1.49). Catalysed by phosphoenolpyruvate carboxykinase (ATP): 133912082, 133916492.
Phosphoenolpyruvate => Pyruvate. Nucleoside triphosphate + Pyruvate <=> NDP + Phosphoenolpyruvate (R02320, EC 2.7.1.40). Catalysed by pyruvate kinase: 133886702, 133886856, 133889766, 133891172, 133893398, 133899528, 133900407, 133903706, 133904686, 133905856, 133907663, 133908404, 133910052, 133912415, 133913521, 133916193, 133917109, 133925252.
(S)-Malate <=> Fumarate. (S)-Malate <=> Fumarate + H2O (R01082, EC 4.2.1.2). Catalysed by fumarate hydratase, class II: 133912473, 133916140.
(S)-Lactate <=> Pyruvate. (S)-Lactate + NAD+ <=> Pyruvate + NADH + H+ (R00703, EC 1.1.1.27). Catalysed by L-lactate dehydrogenase: 133917340, 133917341, 133920739, 133922868.
Ethanol <=> Acetaldehyde. Ethanol + NADP+ <=> Acetaldehyde + NADPH + H+ (R00746, EC 1.1.1.2). Catalysed by alcohol dehydrogenase (NADP+): 133909146, 133924474, 133929004, 133929005, 133929070.
Acetaldehyde <=> Acetate. Acetaldehyde + NAD+ + H2O <=> Acetate + NADH + H+ (R00710, EC 1.2.1.3). Catalysed by aldehyde dehydrogenase (NAD+): 133886236, 133890706, 133900844, 133919421, 133920449, 133921316, 133923597, 133926658, 133930464; aldehyde dehydrogenase family 7 member A1: 133901636.
Ethanol <=> Acetaldehyde. Ethanol + NAD+ <=> Acetaldehyde + NADH + H+ (R00754, EC 1.1.1.1). Catalysed by S-(hydroxymethyl)glutathione dehydrogenase / alcohol dehydrogenase: 133891369, 133893549, 133911781, 133911782, 133914483, 133920082, 133920938; alcohol dehydrogenase class-P: 133886260, 133886682, 133886684, 133900067, 133900068, 133907401, 133919388.
(R)-S-Lactoylglutathione => (R)-Lactate. (R)-S-Lactoylglutathione + H2O <=> Glutathione + (R)-Lactate (R01736, EC 3.1.2.6). Catalysed by hydroxyacylglutathione hydrolase: 133897256, 133901808, 133916162.
Methylglyoxal => (R)-Lactate. (R)-Lactate <=> Methylglyoxal + H2O (R09796, EC 4.2.1.130). Catalysed by D-lactate dehydratase: 133887011, 133888805, 133925219.
(R)-S-Lactoylglutathione <=> Methylglyoxal. (R)-S-Lactoylglutathione <=> Glutathione + Methylglyoxal (R02530, EC 4.4.1.5). Catalysed by lactoylglutathione lyase: 133884540, 133888671, 133895577, 133899706, 133922282, 133928640.

Modules complete in this genome
C4-dicarboxylic acid cycle, NADP - malic enzyme type (M00172)
CAM (Crassulacean acid metabolism), dark (M00168)
Pyruvate oxidation, pyruvate => acetyl-CoA (M00307)
CAM (Crassulacean acid metabolism), light (M00169)
